NAD(+) biosynthesis in Streptomyces formicae

Class: Cofactor biosynthesis. Proteins placed by automatic annotation (unreviewed entries).

Sub-pathway: iminoaspartate from L-aspartate (dehydrogenase route)
Step 1 of 1: aspartate dehydrogenase (EC 1.4.1.21). Genes: nadX (KY5_1481, A0A291Q469)
  L-aspartate + NADP(+) + H2O = oxaloacetate + NH4(+) + NADPH + H(+) [RHEA:11784]
  L-aspartate + NAD(+) + H2O = oxaloacetate + NH4(+) + NADH + H(+) [RHEA:11788]

Sub-pathway: iminoaspartate from L-aspartate (oxidase route)
Step 1 of 1: L-aspartate oxidase (EC 1.4.3.16). Genes: KY5_4478 (A0A291QDB0)
  L-aspartate + O2 = iminosuccinate + H2O2 [RHEA:25876]

Sub-pathway: nicotinate D-ribonucleotide from nicotinate
Step 1 of 1: nicotinate phosphoribosyltransferase (EC 6.3.4.21). Genes: KY5_3057 (A0A291Q9B2)
  5-phospho-alpha-D-ribose 1-diphosphate + nicotinate + ATP + H2O = nicotinate beta-D-ribonucleotide + ADP + phosphate + diphosphate [RHEA:36163]

Sub-pathway: quinolinate from L-kynurenine
Step 2 of 3: kynureninase (EC 3.7.1.3). Genes: kynU (KY5_4259, A0A291QCQ2)
  L-kynurenine + H2O = anthranilate + L-alanine + H(+) [RHEA:16813]
  3-hydroxy-L-kynurenine + H2O = 3-hydroxyanthranilate + L-alanine + H(+) [RHEA:25143]

Sub-pathway: quinolinate from iminoaspartate
Step 1 of 1: quinolinate synthase (EC 2.5.1.72). Genes: nadA (KY5_2147, A0A291Q6P4)
  iminosuccinate + dihydroxyacetone phosphate = quinolinate + phosphate + 2 H2O + H(+) [RHEA:25888]

Sub-pathway: nicotinate D-ribonucleotide from quinolinate
Step 1 of 1: nicotinate-nucleotide diphosphorylase (carboxylating) (EC 2.4.2.19). Genes: KY5_4479 (A0A291QDC1)
  nicotinate beta-D-ribonucleotide + CO2 + diphosphate = quinolinate + 5-phospho-alpha-D-ribose 1-diphosphate + 2 H(+) [RHEA:12733]

Sub-pathway: deamido-NAD(+) from nicotinate D-ribonucleotide
Step 1 of 1: nicotinate-nucleotide adenylyltransferase (EC 2.7.7.18). Genes: nadD (KY5_2701c, A0A291Q7P5)
  nicotinate beta-D-ribonucleotide + ATP + H(+) = deamido-NAD(+) + diphosphate [RHEA:22860]

Sub-pathway: NAD(+) from deamido-NAD(+) (L-Gln route)
Step 1 of 1: NAD(+) synthase (glutamine-hydrolyzing) (EC 6.3.5.1). Genes: nadE (KY5_2249, A0A291Q706)
  deamido-NAD(+) + L-glutamine + ATP + H2O = L-glutamate + AMP + diphosphate + NAD(+) + H(+) [RHEA:24384]

Sub-pathway: NAD(+) from deamido-NAD(+) (ammonia route)
Step 1 of 1: NAD(+) synthase (EC 6.3.1.5). Genes: nadE (KY5_6800c, A0A291QJS4)
  deamido-NAD(+) + NH4(+) + ATP = AMP + diphosphate + NAD(+) + H(+) [RHEA:21188]
